Purine synthesis in Achromobacter xylosoxidans NCTC10807
Subsystem of AGORA2 Achromobacter xylosoxidans NCTC10807, a genome-scale metabolic model of Achromobacter xylosoxidans NCTC10807, version 2.01. It holds 12 reactions and 11 genes.

reaction | equation | compartment | EC | gene rule | PMID
ADSL1r: adenylsuccinate lyase | N6-(1,2-Dicarboxyethyl)-AMP <=> AMP + Fumarate | cytosol | 4.3.2.2 | Achromobacter_xylosoxidans_NCTC10807__.RAST.CDS.1807 | -
ADSL2r: adenylosuccinate lyase | (S)-2-[5-Amino-1-(5-phospho-D-ribosyl)imidazole-4-carboxamido]succinate <=> 5-Amino-1-(5-Phospho-D-ribosyl)imidazole-4-carboxamide + Fumarate | cytosol | 4.3.2.2 | Achromobacter_xylosoxidans_NCTC10807__.RAST.CDS.1807 | -
AICART: Phosphoribosylaminoimidazolecarboxamide Formyltransferase | 10-Formyltetrahydrofolate + 5-Amino-1-(5-Phospho-D-ribosyl)imidazole-4-carboxamide <=> 5-Formamido-1-(5-phospho-D-ribosyl)imidazole-4-carboxamide + 5,6,7,8-Tetrahydrofolate | cytosol | 2.1.2.3 | Achromobacter_xylosoxidans_NCTC10807__.RAST.CDS.1019 and Achromobacter_xylosoxidans_NCTC10807__.RAST.CDS.1019 | -
IMPC: IMP Cyclohydrolase | Water + IMP <=> 5-Formamido-1-(5-phospho-D-ribosyl)imidazole-4-carboxamide | cytosol | 2.1.2.3, 3.5.4.10 | Achromobacter_xylosoxidans_NCTC10807__.RAST.CDS.1019 and Achromobacter_xylosoxidans_NCTC10807__.RAST.CDS.1019 | -
GLUPRT: Glutamine Phosphoribosyldiphosphate Amidotransferase | L-glutamine + Water + 5-Phospho-alpha-D-ribose 1-diphosphate => L-glutamate + Diphosphate + 5-Phospho-beta-D-ribosylamine | cytosol | 2.4.2.14 | Achromobacter_xylosoxidans_NCTC10807__.RAST.CDS.2490 | -
PRAGS: phosphoribosylglycinamide synthetase | ATP + Glycine + 5-Phospho-beta-D-ribosylamine => ADP + N1-(5-Phospho-D-ribosyl)glycinamide + proton + hydrogenphosphate | cytosol | 6.3.4.13 | Achromobacter_xylosoxidans_NCTC10807__.RAST.CDS.1927 | -
GARFTi: phosphoribosylglycinamide formyltransferase, irreversible | 10-Formyltetrahydrofolate + N1-(5-Phospho-D-ribosyl)glycinamide => N2-Formyl-N1-(5-phospho-D-ribosyl)glycinamide + proton + 5,6,7,8-Tetrahydrofolate | cytosol | 2.1.2.2 | Achromobacter_xylosoxidans_NCTC10807__.RAST.CDS.3938 | -
PRFGS: Phosphoribosylformylglycinamidine Synthase | ATP + N2-Formyl-N1-(5-phospho-D-ribosyl)glycinamide + L-glutamine + Water => ADP + 2-(Formamido)-N1-(5-phospho-D-ribosyl)acetamidine + L-glutamate + proton + hydrogenphosphate | cytosol | 6.3.5.3 | Achromobacter_xylosoxidans_NCTC10807__.RAST.CDS.3675 and unknown gene and Achromobacter_xylosoxidans_NCTC10807__.RAST.CDS.3675 | -
PRAIS: phosphoribosylaminoimidazole synthase | ATP + 2-(Formamido)-N1-(5-phospho-D-ribosyl)acetamidine => ADP + 5-amino-1-(5-phospho-D-ribosyl)imidazole + 2 proton + hydrogenphosphate | cytosol | 6.3.3.1 | Achromobacter_xylosoxidans_NCTC10807__.RAST.CDS.915 | -
AIRC4: Phosphoribosylaminoimidazole carboxylase | 5-amino-1-(5-phospho-D-ribosyl)imidazole + ATP + Bicarbonate => 5-amino-1-(5-phospho-D-ribosyl)imidazole-4-carboxylate + ADP + proton + hydrogenphosphate | cytosol | 4.1.1.21 | Achromobacter_xylosoxidans_NCTC10807__.RAST.CDS.4977 and Achromobacter_xylosoxidans_NCTC10807__.RAST.CDS.4976 | -
PRASCSi: phosphoribosylaminoimidazolesuccinocarboxamide synthase | 5-amino-1-(5-phospho-D-ribosyl)imidazole-4-carboxylate + L-aspartate + ATP => (S)-2-[5-Amino-1-(5-phospho-D-ribosyl)imidazole-4-carboxamido]succinate + ADP + proton + hydrogenphosphate | cytosol | 6.3.2.6 | Achromobacter_xylosoxidans_NCTC10807__.RAST.CDS.4980 | -
GART: GAR transformylase-T | ATP + Formate + N1-(5-Phospho-D-ribosyl)glycinamide => ADP + N2-Formyl-N1-(5-phospho-D-ribosyl)glycinamide + proton + hydrogenphosphate | cytosol | 2.1.2.- | Achromobacter_xylosoxidans_NCTC10807__.RAST.CDS.5985 | -